Thiamine diphosphate biosynthesis in Variibacter gotjawalensis

Class: Cofactor biosynthesis. Proteins placed by automatic annotation (unreviewed entries).

Sub-pathway: thiamine phosphate from 4-amino-2-methyl-5-diphosphomethylpyrimidine and 4-methyl-5-(2-phosphoethyl)-thiazole
Step 1 of 1: thiamine phosphate synthase (EC 2.5.1.3). Genes: thiE_1 (GJW-30_1_02208, A0A0S3PUT6)
  2-(2-carboxy-4-methylthiazol-5-yl)ethyl phosphate + 4-amino-2-methyl-5-(diphosphooxymethyl)pyrimidine + 2 H(+) = thiamine phosphate + CO2 + diphosphate [RHEA:47848]
  2-[(2R,5Z)-2-carboxy-4-methylthiazol-5(2H)-ylidene]ethyl phosphate + 4-amino-2-methyl-5-(diphosphooxymethyl)pyrimidine + 2 H(+) = thiamine phosphate + CO2 + diphosphate [RHEA:47844]
  4-methyl-5-(2-phosphooxyethyl)-thiazole + 4-amino-2-methyl-5-(diphosphooxymethyl)pyrimidine + H(+) = thiamine phosphate + diphosphate [RHEA:22328]

Sub-pathway: thiamine diphosphate from thiamine phosphate
Step 1 of 1: thiamine-phosphate kinase (EC 2.7.4.16). Genes: thiL (GJW-30_1_03115, A0A0S3PXB4)
  thiamine phosphate + ATP = thiamine diphosphate + ADP [RHEA:15913]

Not placed at a step:
Member: phosphomethylpyrimidine synthase (EC 4.1.99.17). Genes: thiC (GJW-30_1_02431, A0A0S3PVF9)
  5-amino-1-(5-phospho-beta-D-ribosyl)imidazole + S-adenosyl-L-methionine = 4-amino-2-methyl-5-(phosphooxymethyl)pyrimidine + CO + 5'-deoxyadenosine + formate + L-methionine + 3 H(+) [RHEA:24840]
Member: thiazole synthase (EC 2.8.1.10). Genes: thiG (GJW-30_1_02855, A0A0S3PWK7)
  [ThiS sulfur-carrier protein]-C-terminal-Gly-aminoethanethioate + 2-iminoacetate + 1-deoxy-D-xylulose 5-phosphate = [ThiS sulfur-carrier protein]-C-terminal Gly-Gly + 2-[(2R,5Z)-2-carboxy-4-methylthiazol-5(2H)-ylidene]ethyl phosphate + 2 H2O + H(+) [RHEA:26297]
Member: aminopyrimidine aminohydrolase (EC 3.5.99.2). Genes: tenA (GJW-30_1_01663, A0A0S3PT86)
  4-amino-5-aminomethyl-2-methylpyrimidine + H2O = 4-amino-5-hydroxymethyl-2-methylpyrimidine + NH4(+) [RHEA:31799]
  thiamine + H2O = 5-(2-hydroxyethyl)-4-methylthiazole + 4-amino-5-hydroxymethyl-2-methylpyrimidine + H(+) [RHEA:17509]
Other members. Genes: thiD (GJW-30_1_02209, A0A0S3PUW1), hcnC_2 (GJW-30_1_02853, A0A0S3PWJ9)
